Organism: Mus musculus (translated from human by orthology)

Regulation collected from pathway and interaction resources:
Signalling regulators without a cited paper, each activates [this gene product]: Bub1, Clk1, Clk2, Fgfr2, Vrk1 [Wang]
Ar (Androgen receptor) regulates transcription of [this gene product] [HTRIdb; PMID 20610535]
Foxp3 (Forkhead box protein P3) regulates transcription of [this gene product] [HTRIdb; PMID 20554955]

Target: Tox
Identifier: Q66JW3
Protein name: Thymocyte selection-associated high mobility group box protein TOX